Gut microbiome atlas model msp_0887: Exchange and demand reactions
Organism: unclassified Lachnospiraceae (metagenomic species pangenome msp_0887)
129 reactions.

Boundary reactions, boundary, both ways: Cl-; Cu2+; Mg; Ca2+; H2O; H2; Fe2+; fe3; L-Alanine; L-Arginine; L-Asparagine; L-Aspartate; L-Cysteine; L-Glutamate; L-Glutamine; L-Histidine; L-Isoleucine; L-Leucine; L-Lysine; L-Methionine; L-Phenylalanine; L-Threonine; L-Tryptophan; L-Tyrosine; L-Valine; Glycine; L-Proline; Mn2+; Co2+; Folate; H+; Zn2+; L-Serine.

Boundary reactions, boundary, closed by default: Sulfate; NH3; Nitrite; O2; H2S; Amylotriose; BIOT; Cytidine; Cytosine; D-Alanine; Deoxyguanosine; Deoxyinosine; Deoxyuridine; D-Serine; Glycerol; GSH; Guanine; Homocysteine; L-Inositol; Ornithine; PPi; XAN; 5'-Deoxyadenosine; Calomide; Cbl; Citrate; Cys-Gly; Glycolaldehyde; Maltohexaose; Methanol; N-Acetyl-D-glucosamine; PM; Putrescine; Spermidine; Taurine; Thiamin; Oxidized glutathione; Adenine; Nicotinamide; 4-Hydroxybenzoate; D-Glutamate; Nitrate; N-Acetyl-D-mannosamine; Siroheme; Menaquinone 7; 2-Demethylmenaquinone 8; Menaquinone 8; Ubiquinone-8; Neu5Ac; Nicotinamide ribonucleotide; 1,2-Diacyl-sn-glycerol dioctadecanoyl; Oxalate; Amylose; H2O2; NO; Sulfite.

Boundary reactions, boundary, leaves the system: Biomass; Butyrate; D-Lactate; Ethanol; Formate; L-Lactate; Propionate; CO2; Acetate; Succinate; Acetaldehyde; Choline; Acetoacetate; Formaldehyde; Fumarate; indol; Isovaleric acid.

Boundary reactions, boundary, enters the system: Phosphate; D-Glucose; Adenosine; AMP; Deoxyadenosine; Deoxycytidine; D-Ribose; Heme; HYXN; Inosine; Maltose; Niacin; Pyridoxal; Riboflavin; Sucrose; Thymidine; Thyminose; Uracil; Uridine; PAN; D-Fructose; beta D-Galactose; Starch.